Pathway: Vitamin B6 metabolism - Vagococcus luciliae
KEGG pathway vlc00750
Organism: Vagococcus luciliae (Prokaryotes > Bacteria > Bacilli > Vagococcus)
Projected from a reference pathway through KEGG orthologs, so not all of it need apply to this organism.
Class: Metabolism > Metabolism of cofactors and vitamins

## Reactions
- O-Phospho-4-hydroxy-L-threonine => 4-Hydroxy-L-threonine. O-Phospho-4-hydroxy-L-threonine + H2O <=> 4-Hydroxy-L-threonine + Orthophosphate (R05086, EC 4.2.3.1). Catalysed by threonine synthase: thrC (G314FT_16880).
- Pyridoxal => Pyridoxal phosphate. ATP + Pyridoxal <=> ADP + Pyridoxal phosphate (R00174, EC 2.7.1.35). Catalysed by pyridoxine kinase: pdxK (G314FT_09290).
- Pyridoxine => Pyridoxine phosphate. ATP + Pyridoxine <=> ADP + Pyridoxine phosphate (R01909, EC 2.7.1.35). Catalysed by pyridoxine kinase: pdxK.
- Pyridoxamine => Pyridoxamine phosphate. ATP + Pyridoxamine <=> ADP + Pyridoxamine phosphate (R02493, EC 2.7.1.35). Catalysed by pyridoxine kinase: pdxK.
